Pathway: Phenylalanine, tyrosine and tryptophan biosynthesis - Virgibacillus phasianinus
KEGG pathway vil00400
Organism: Virgibacillus phasianinus (Prokaryotes > Bacteria > Bacilli > Virgibacillus)
Derived from the reference map by orthology, which does not show that the pathway is active here.
Class: Metabolism > Amino acid metabolism

[Shikimate pathway, phosphoenolpyruvate + erythrose-4P => chorismate (module M00022, complete in this genome)]
1. Phosphoenolpyruvate + D-Erythrose 4-phosphate => 2-Dehydro-3-deoxy-D-arabino-heptonate 7-phosphate. Phosphoenolpyruvate + D-Erythrose 4-phosphate + H2O <=> 2-Dehydro-3-deoxy-D-arabino-heptonate 7-phosphate + Orthophosphate (R01826, EC 2.5.1.54). Catalysed by 3-deoxy-7-phosphoheptulonate synthase / chorismate mutase: CFK37_12650, CFK37_17340.
2. 2-Dehydro-3-deoxy-D-arabino-heptonate 7-phosphate => 3-Dehydroquinate. 2-Dehydro-3-deoxy-D-arabino-heptonate 7-phosphate <=> 3-Dehydroquinate + Orthophosphate (R03083, EC 4.2.3.4). Catalysed by 3-dehydroquinate synthase: CFK37_14840.
3. 3-Dehydroquinate <=> 3-Dehydroshikimate. 3-Dehydroquinate <=> 3-Dehydroshikimate + H2O (R03084, EC 4.2.1.10). Catalysed by 3-dehydroquinate dehydratase II: aroQ (CFK37_14225).
4. 3-Dehydroshikimate <=> Shikimate. Shikimate + NADP+ <=> 3-Dehydroshikimate + NADPH + H+ (R02413, EC 1.1.1.25). Catalysed by shikimate dehydrogenase: aroE (CFK37_13695).
5. Shikimate => Shikimate 3-phosphate. ATP + Shikimate <=> ADP + Shikimate 3-phosphate (R02412, EC 2.7.1.71). Catalysed by shikimate kinase: CFK37_14155.
6. Shikimate 3-phosphate <=> 5-O-(1-Carboxyvinyl)-3-phosphoshikimate. Phosphoenolpyruvate + Shikimate 3-phosphate <=> Orthophosphate + 5-O-(1-Carboxyvinyl)-3-phosphoshikimate (R03460, EC 2.5.1.19). Catalysed by 3-phosphoshikimate 1-carboxyvinyltransferase: aroA (CFK37_14845).
7. 5-O-(1-Carboxyvinyl)-3-phosphoshikimate => Chorismate. 5-O-(1-Carboxyvinyl)-3-phosphoshikimate <=> Chorismate + Orthophosphate (R01714, EC 4.2.3.5). Catalysed by chorismate synthase: CFK37_14835.

[Tryptophan biosynthesis, chorismate => tryptophan (module M00023, partly present)]
1. Chorismate => Anthranilate. Chorismate + Ammonia <=> Anthranilate + Pyruvate + H2O (R00985, EC 4.1.3.27). Catalysed by anthranilate synthase component I: CFK37_04325; anthranilate synthase component II: CFK37_04330. Alternatively: Chorismate + L-Glutamine <=> Anthranilate + Pyruvate + L-Glutamate (R00986, EC 4.1.3.27). Catalysed by anthranilate synthase component I: CFK37_04325; anthranilate synthase component II: CFK37_04330.
2. Anthranilate <=> N-(5-Phospho-D-ribosyl)anthranilate. N-(5-Phospho-D-ribosyl)anthranilate + Diphosphate <=> Anthranilate + 5-Phospho-alpha-D-ribose 1-diphosphate (R01073, EC 2.4.2.18). Catalysed by anthranilate phosphoribosyltransferase: trpD (CFK37_04335).
3. N-(5-Phospho-D-ribosyl)anthranilate <=> 1-(2-Carboxyphenylamino)-1-deoxy-D-ribulose 5-phosphate. Reaction R03509. No gene is listed for this step.
4. 1-(2-Carboxyphenylamino)-1-deoxy-D-ribulose 5-phosphate <=> Indoleglycerol phosphate. Reaction R03508. No gene is listed for this step.
5. Indoleglycerol phosphate <=> L-Tryptophan. L-Serine + Indoleglycerol phosphate <=> L-Tryptophan + D-Glyceraldehyde 3-phosphate + H2O (R02722, EC 4.2.1.20). Catalysed by tryptophan synthase alpha chain: CFK37_04350; tryptophan synthase beta chain: trpB (CFK37_04345).

[Further reactions]
* Chorismate <=> Prephenate (R01715, EC 5.4.99.5). Catalysed by 3-deoxy-7-phosphoheptulonate synthase / chorismate mutase: CFK37_12650, CFK37_17340.
* Prephenate => Phenylpyruvate. Prephenate <=> Phenylpyruvate + H2O + CO2 (R01373, EC 4.2.1.51). Catalysed by prephenate dehydratase: CFK37_17010.
* Phenylpyruvate <=> L-Phenylalanine. L-Phenylalanine + 2-Oxoglutarate <=> Phenylpyruvate + L-Glutamate (R00694, EC 2.6.1.1, 2.6.1.9). Catalysed by aspartate aminotransferase: CFK37_14955; histidinol-phosphate aminotransferase: CFK37_17335, CFK37_04155.
* Prephenate <=> 3-(4-Hydroxyphenyl)pyruvate. Prephenate + NAD+ <=> 3-(4-Hydroxyphenyl)pyruvate + CO2 + NADH + H+ (R01728, EC 1.3.1.12). Catalysed by prephenate dehydrogenase: CFK37_17330.
* 3-(4-Hydroxyphenyl)pyruvate <=> L-Tyrosine. L-Tyrosine + 2-Oxoglutarate <=> 3-(4-Hydroxyphenyl)pyruvate + L-Glutamate (R00734, EC 2.6.1.1, 2.6.1.9). Catalysed by aspartate aminotransferase: CFK37_14955; histidinol-phosphate aminotransferase: CFK37_17335, CFK37_04155.
* L-Arogenate => L-Phenylalanine. L-Arogenate <=> L-Phenylalanine + H2O + CO2 (R00691, EC 4.2.1.51). Catalysed by prephenate dehydratase: CFK37_17010.
* Indoleglycerol phosphate <=> Indole. Indoleglycerol phosphate <=> Indole + D-Glyceraldehyde 3-phosphate (R02340, EC 4.2.1.20). Catalysed by tryptophan synthase alpha chain: CFK37_04350; tryptophan synthase beta chain: trpB.
* Indole => L-Tryptophan. L-Serine + Indole <=> L-Tryptophan + H2O (R00674, EC 4.2.1.20). Catalysed by tryptophan synthase alpha chain: CFK37_04350; tryptophan synthase beta chain: trpB.

[Modules complete in this genome]
* Shikimate pathway, phosphoenolpyruvate + erythrose-4P => chorismate (M00022)
